MapMan bin: Chromatin organisation > nucleosome remodeling > SWR1 chromatin remodeling complex
Species: Zoysia japonica ssp. nagirizaki
Database: MapMan bin assignment (PLAZA 5.0)
Identifier: 12.4.4
Parent bin: Chromatin organisation > nucleosome remodeling
Child terms with annotated genes: Chromatin organisation > nucleosome remodeling > SWR1 chromatin remodeling complex > component SWC2 (1); Chromatin organisation > nucleosome remodeling > SWR1 chromatin remodeling complex > component SWC6 (1); Chromatin organisation > nucleosome remodeling > SWR1 chromatin remodeling complex > helicase component RVB (2); Chromatin organisation > nucleosome remodeling > SWR1 chromatin remodeling complex > methylation reader component MBD9 (1); Chromatin organisation > nucleosome remodeling > SWR1 chromatin remodeling complex > SWR1/NuA4-complexes shared module (7)

Chromatin organisation > nucleosome remodeling > SWR1 chromatin remodeling complex > component SWC2 (1):
- Zjn_sc00150.1.g00770.1.sm.mkhc

Chromatin organisation > nucleosome remodeling > SWR1 chromatin remodeling complex > component SWC6 (1):
- Zjn_sc00031.1.g00260.1.sm.mkhc

Chromatin organisation > nucleosome remodeling > SWR1 chromatin remodeling complex > helicase component RVB (2):
Zjn_sc00008.1.g09930.1.sm.mkhc, Zjn_sc00018.1.g03380.1.sm.mkhc

Chromatin organisation > nucleosome remodeling > SWR1 chromatin remodeling complex > methylation reader component MBD9 (1):
Zjn_sc00086.1.g02130.1.am.mkhc

Chromatin organisation > nucleosome remodeling > SWR1 chromatin remodeling complex > SWR1/NuA4-complexes shared module (7):
Zjn_sc00027.1.g03250.1.sm.mkhc, Zjn_sc00012.1.g02930.1.am.mkhc, Zjn_sc00200.1.g00300.1.sm.mkhc, Zjn_sc02076.1.g00010.1.sm.mk, Zjn_sc00003.1.g15040.1.am.mkhc, Zjn_sc00067.1.g02560.1.sm.mkhc, Zjn_sc00002.1.g17230.1.sm.mkhc
